Pathway: Folate biosynthesis - Pseudomonas bubulae
KEGG pathway pbub00790
Organism: Pseudomonas bubulae (Prokaryotes > Bacteria > other Gammaproteobacteria > Pseudomonas)
Projected from a reference pathway through KEGG orthologs, so not all of it need apply to this organism.
Only part of this genome's gene assignments is listed here.
Class: Metabolism > Metabolism of cofactors and vitamins

PreQ1 biosynthesis, GTP => 7-Aminomethyl-7-deazaguanine (module M00988, complete in this genome)
(1) GTP => Formamidopyrimidine nucleoside triphosphate. GTP + H2O <=> Formamidopyrimidine nucleoside triphosphate (R00428, EC 3.5.4.16). Catalysed by GTP cyclohydrolase IA: folE (V6B39_15925), folE (V6B39_18890), folE (V6B39_22735); GTP cyclohydrolase IB: folE2 (V6B39_03790).
(2) Formamidopyrimidine nucleoside triphosphate => 2,5-Diaminopyrimidine nucleoside triphosphate. Formamidopyrimidine nucleoside triphosphate + H2O <=> 2,5-Diaminopyrimidine nucleoside triphosphate + Formate (R05046, EC 3.5.4.16). Catalysed by GTP cyclohydrolase IA: folE; GTP cyclohydrolase IB: folE2.
(3) 2,5-Diaminopyrimidine nucleoside triphosphate <=> 2,5-Diamino-6-(5'-triphosphoryl-3',4'-trihydroxy-2'-oxopentyl)-amino-4-oxopyrimidine (R05048, EC 3.5.4.16). Catalysed by GTP cyclohydrolase IA: folE; GTP cyclohydrolase IB: folE2.
(4) 2,5-Diamino-6-(5'-triphosphoryl-3',4'-trihydroxy-2'-oxopentyl)-amino-4-oxopyrimidine => 7,8-Dihydroneopterin 3'-triphosphate. 7,8-Dihydroneopterin 3'-triphosphate + H2O <=> 2,5-Diamino-6-(5'-triphosphoryl-3',4'-trihydroxy-2'-oxopentyl)-amino-4-oxopyrimidine (R04639, EC 3.5.4.16). Catalysed by GTP cyclohydrolase IA: folE; GTP cyclohydrolase IB: folE2.
(5) 7,8-Dihydroneopterin 3'-triphosphate => 6-Carboxy-5,6,7,8-tetrahydropterin. 7,8-Dihydroneopterin 3'-triphosphate + H2O <=> 6-Carboxy-5,6,7,8-tetrahydropterin + Acetaldehyde + Triphosphate (R09959, EC 4.1.2.50). Catalysed by 6-pyruvoyltetrahydropterin/6-carboxytetrahydropterin synthase: queD (V6B39_19880).
(6) 6-Carboxy-5,6,7,8-tetrahydropterin => 7-Carboxy-7-carbaguanine. 6-Carboxy-5,6,7,8-tetrahydropterin <=> 7-Carboxy-7-carbaguanine + Ammonia (R10002, EC 4.3.99.3). Catalysed by 7-carboxy-7-deazaguanine synthase: queE (V6B39_20625).
(7) 7-Carboxy-7-carbaguanine => 7-Cyano-7-carbaguanine. 2 ATP + Ammonia + 7-Carboxy-7-carbaguanine <=> 2 AMP + 2 Diphosphate + 7-Cyano-7-carbaguanine (R09978, EC 6.3.4.20). Catalysed by 7-cyano-7-deazaguanine synthase: queC (V6B39_20620).
(8) 7-Cyano-7-carbaguanine => 7-Aminomethyl-7-carbaguanine. 7-Aminomethyl-7-carbaguanine + 2 NADP+ <=> 7-Cyano-7-carbaguanine + 2 NADPH + 2 H+ (R07605, EC 1.7.1.13). Catalysed by 7-cyano-7-deazaguanine reductase: queF (V6B39_11180).

Tetrahydrofolate biosynthesis, GTP => THF (module M00126, partly present)
(1) GTP => Formamidopyrimidine nucleoside triphosphate. Reaction R00428 (folE, folE2), as in step 1 of module M00988.
(2) Formamidopyrimidine nucleoside triphosphate => 2,5-Diaminopyrimidine nucleoside triphosphate. Reaction R05046 (folE, folE2), as in step 2 of module M00988.
(3) 2,5-Diaminopyrimidine nucleoside triphosphate => 2,5-Diamino-6-(5'-triphosphoryl-3',4'-trihydroxy-2'-oxopentyl)-amino-4-oxopyrimidine. Reaction R05048 (folE, folE2), as in step 3 of module M00988.
(4) 2,5-Diamino-6-(5'-triphosphoryl-3',4'-trihydroxy-2'-oxopentyl)-amino-4-oxopyrimidine => 7,8-Dihydroneopterin 3'-triphosphate. Reaction R04639 (folE, folE2), as in step 4 of module M00988.
(5) 7,8-Dihydroneopterin 3'-triphosphate => Dihydroneopterin phosphate. Reaction R04638.
(6) Dihydroneopterin phosphate => 7,8-Dihydroneopterin. Reaction R04621.
(7) 7,8-Dihydroneopterin => 6-(Hydroxymethyl)-7,8-dihydropterin. 7,8-Dihydroneopterin <=> Glycolaldehyde + 6-(Hydroxymethyl)-7,8-dihydropterin (R03504, EC 4.1.2.25). Catalysed by 7,8-dihydroneopterin aldolase/epimerase/oxygenase: folB (V6B39_06095).
(8) 6-(Hydroxymethyl)-7,8-dihydropterin => 6-Hydroxymethyl-7,8-dihydropterin diphosphate. ATP + 6-(Hydroxymethyl)-7,8-dihydropterin <=> AMP + 6-Hydroxymethyl-7,8-dihydropterin diphosphate (R03503, EC 2.7.6.3). Catalysed by 2-amino-4-hydroxy-6-hydroxymethyldihydropteridine diphosphokinase: folK (V6B39_00150), folK (V6B39_06100).
(9) From the product of step 7: 6-(Hydroxymethyl)-7,8-dihydropterin => Dihydropteroate. 6-(Hydroxymethyl)-7,8-dihydropterin + 4-Aminobenzoate <=> Dihydropteroate + H2O (R03066, EC 2.5.1.15). Catalysed by dihydropteroate synthase: folP (V6B39_00255).
(10) From the product of step 8: 6-Hydroxymethyl-7,8-dihydropterin diphosphate => Dihydropteroate. 6-Hydroxymethyl-7,8-dihydropterin diphosphate + 4-Aminobenzoate <=> Diphosphate + Dihydropteroate (R03067, EC 2.5.1.15). Catalysed by dihydropteroate synthase: folP.
(11) Dihydropteroate => Dihydrofolate. ATP + Dihydropteroate + L-Glutamate <=> ADP + Orthophosphate + Dihydrofolate (R02237, EC 6.3.2.12, 6.3.2.17). Catalysed by dihydrofolate synthase / folylpolyglutamate synthase: folC (V6B39_13455).
(12) Dihydrofolate <=> Tetrahydrofolate. Tetrahydrofolate + NAD+ <=> Dihydrofolate + NADH + H+ (R00936, EC 1.5.1.3). Catalysed by dihydromonapterin reductase / dihydrofolate reductase: folM (V6B39_22730). Alternatively: Tetrahydrofolate + NADP+ <=> Dihydrofolate + NADPH + H+ (R00939, EC 1.5.1.3). Catalysed by dihydromonapterin reductase / dihydrofolate reductase: folM.

Further reactions
GTP => 2,5-Diamino-6-(5-phospho-D-ribosylamino)pyrimidin-4(3H)-one. GTP + 4 H2O <=> Formate + 2,5-Diamino-6-(5-phospho-D-ribosylamino)pyrimidin-4(3H)-one + 2 Orthophosphate (R00425, EC 3.5.4.25). Catalysed by GTP cyclohydrolase II: ribA (V6B39_06765), ribA (V6B39_22135); 3,4-dihydroxy 2-butanone 4-phosphate synthase / GTP cyclohydrolase II: ribBA (V6B39_06745).
7,8-Dihydroneopterin 3'-triphosphate => 6-Pyruvoyltetrahydropterin. 7,8-Dihydroneopterin 3'-triphosphate <=> 6-Pyruvoyltetrahydropterin + Triphosphate (R04286, EC 4.2.3.12). Catalysed by 6-pyruvoyltetrahydropterin/6-carboxytetrahydropterin synthase: queD.
(8S)-3',8-Cyclo-7,8-dihydroguanosine 5'-triphosphate => Precursor Z. (8S)-3',8-Cyclo-7,8-dihydroguanosine 5'-triphosphate + H2O <=> Precursor Z + Diphosphate (R11372, EC 4.6.1.17). Catalysed by cyclic pyranopterin monophosphate synthase: moaC (V6B39_22505).
Precursor Z => Molybdopterin. Precursor Z + 2 Thiocarboxy-[sulfur-carrier protein] <=> Molybdopterin + 2 Sulfur-carrier protein (R09395, EC 2.8.1.12). Catalysed by molybdopterin synthase catalytic subunit: moaE (V6B39_22495).
Molybdopterin => Adenylated molybdopterin. ATP + Molybdopterin <=> Diphosphate + Adenylated molybdopterin (R09726, EC 2.7.7.75). Catalysed by molybdopterin adenylyltransferase: moaB (V6B39_11005).
7,8-Dihydroneopterin 3'-triphosphate <=> 7,8-Dihydromonapterin 3'-triphosphate (R11082, EC 5.1.99.7). Catalysed by D-erythro-7,8-dihydroneopterin triphosphate epimerase: folX (V6B39_22740).
7,8-Dihydroneopterin => 7,8-Dihydroxanthopterin. 7,8-Dihydroneopterin + Oxygen <=> 7,8-Dihydroxanthopterin + Formate + Glycolaldehyde (R11037, EC 1.13.11.81). Catalysed by 7,8-dihydroneopterin aldolase/epimerase/oxygenase: folB.
7,8-Dihydroneopterin <=> 7,8-Dihydromonapterin (R11073, EC 5.1.99.8). Catalysed by 7,8-dihydroneopterin aldolase/epimerase/oxygenase: folB.
7,8-Dihydromonapterin => 5,6,7,8-Tetrahydromonapterin. 5,6,7,8-Tetrahydromonapterin + NADP+ <=> 7,8-Dihydromonapterin + NADPH + H+ (R11019, EC 1.5.1.50). Catalysed by dihydromonapterin reductase / dihydrofolate reductase: folM.
Tetrahydrofolate <=> THF-L-glutamate. ATP + Tetrahydrofolate + L-Glutamate <=> ADP + Orthophosphate + THF-L-glutamate (R00942, EC 6.3.2.17). Catalysed by dihydrofolate synthase / folylpolyglutamate synthase: folC.
Tetrahydrobiopterin => 4a-Hydroxytetrahydrobiopterin. L-Phenylalanine + Tetrahydrobiopterin + Oxygen <=> L-Tyrosine + 4a-Hydroxytetrahydrobiopterin (R07211, EC 1.14.16.1). Catalysed by phenylalanine-4-hydroxylase: phhA (V6B39_19420).
Molybdoenzyme molybdenum cofactor => Guanylyl molybdenum cofactor. Molybdoenzyme molybdenum cofactor + GTP <=> Guanylyl molybdenum cofactor + Diphosphate (R11581, EC 2.7.7.77). Catalysed by molybdenum cofactor guanylyltransferase: mobA (V6B39_11000).
Chorismate => 4-Amino-4-deoxychorismate. Chorismate + L-Glutamine <=> 4-Amino-4-deoxychorismate + L-Glutamate (R01716, EC 2.6.1.85). Catalysed by para-aminobenzoate synthetase component I: pabB (V6B39_10275).
4-Amino-4-deoxychorismate => 4-Aminobenzoate. 4-Amino-4-deoxychorismate <=> 4-Aminobenzoate + Pyruvate (R05553, EC 4.1.3.38). Catalysed by 4-amino-4-deoxychorismate lyase: pabC (V6B39_10610).
THF-polyglutamate <=> THF-polyglutamate. ATP + THF-polyglutamate(n) + L-Glutamate <=> ADP + Orthophosphate + THF-polyglutamate(n+1) (R04241, EC 6.3.2.17). Catalysed by dihydrofolate synthase / folylpolyglutamate synthase: folC.

Modules complete in this genome
PreQ1 biosynthesis, GTP => 7-Aminomethyl-7-deazaguanine (M00988)
